A KEGG organism pathway
Organism: Tenacibaculum mesophilum (Prokaryotes > Bacteria > Bacteroidota > Tenacibaculum)
Genes are placed on KEGG's reference pathway by orthology. The organism may not use every step.
Only part of this genome's gene assignments is listed here.

[Reaction sequence 1]
1) 5-Phospho-alpha-D-ribose 1-diphosphate <=> 1-(5-Phospho-D-ribosyl)-ATP. 1-(5-Phospho-D-ribosyl)-ATP + Diphosphate <=> ATP + 5-Phospho-alpha-D-ribose 1-diphosphate (R01071, EC 2.4.2.17). Catalysed by ATP phosphoribosyltransferase: F9Y86_00855.
2) 1-(5-Phospho-D-ribosyl)-ATP => Phosphoribosyl-AMP. 1-(5-Phospho-D-ribosyl)-ATP + H2O <=> Phosphoribosyl-AMP + Diphosphate (R04035, EC 3.6.1.31). Catalysed by phosphoribosyl-AMP cyclohydrolase / phosphoribosyl-ATP pyrophosphohydrolase: F9Y86_00820.
3) Phosphoribosyl-AMP => 5-(5-Phospho-D-ribosylaminoformimino)-1-(5-phosphoribosyl)-imidazole-4-carboxamide. Phosphoribosyl-AMP + H2O <=> 5-(5-Phospho-D-ribosylaminoformimino)-1-(5-phosphoribosyl)-imidazole-4-carboxamide (R04037, EC 3.5.4.19). Catalysed by phosphoribosyl-AMP cyclohydrolase / phosphoribosyl-ATP pyrophosphohydrolase: F9Y86_00820.
4) 5-(5-Phospho-D-ribosylaminoformimino)-1-(5-phosphoribosyl)-imidazole-4-carboxamide <=> N-(5'-Phospho-D-1'-ribulosylformimino)-5-amino-1-(5''-phospho-D-ribosyl)-4-imidazolecarboxamide (R04640, EC 5.3.1.16). Catalysed by phosphoribosylformimino-5-aminoimidazole carboxamide ribotide isomerase: hisA (F9Y86_00830).
5) N-(5'-Phospho-D-1'-ribulosylformimino)-5-amino-1-(5''-phospho-D-ribosyl)-4-imidazolecarboxamide => D-erythro-1-(Imidazol-4-yl)glycerol 3-phosphate. N-(5'-Phospho-D-1'-ribulosylformimino)-5-amino-1-(5''-phospho-D-ribosyl)-4-imidazolecarboxamide + L-Glutamine <=> D-erythro-1-(Imidazol-4-yl)glycerol 3-phosphate + 1-(5'-Phosphoribosyl)-5-amino-4-imidazolecarboxamide + L-Glutamate (R04558, EC 4.3.2.10). Catalysed by imidazole glycerol-phosphate synthase subunit HisF: hisF (F9Y86_00825); imidazole glycerol-phosphate synthase subunit HisH: hisH (F9Y86_00835).
6) D-erythro-1-(Imidazol-4-yl)glycerol 3-phosphate => 3-(Imidazol-4-yl)-2-oxopropyl phosphate. D-erythro-1-(Imidazol-4-yl)glycerol 3-phosphate <=> 3-(Imidazol-4-yl)-2-oxopropyl phosphate + H2O (R03457, EC 4.2.1.19). Catalysed by imidazoleglycerol-phosphate dehydratase / histidinol-phosphatase: hisB (F9Y86_00840).
7) 3-(Imidazol-4-yl)-2-oxopropyl phosphate <=> L-Histidinol phosphate. L-Histidinol phosphate + 2-Oxoglutarate <=> 3-(Imidazol-4-yl)-2-oxopropyl phosphate + L-Glutamate (R03243, EC 2.6.1.9). Catalysed by histidinol-phosphate aminotransferase: hisC (F9Y86_00845).
8) L-Histidinol phosphate => L-Histidinol. L-Histidinol phosphate + H2O <=> L-Histidinol + Orthophosphate (R03013, EC 3.1.3.15). Catalysed by imidazoleglycerol-phosphate dehydratase / histidinol-phosphatase: hisB.
9) L-Histidinol => L-Histidinal. L-Histidinol + NAD+ <=> L-Histidinal + NADH + H+ (R03012, EC 1.1.1.23). Catalysed by histidinol dehydrogenase: hisD (F9Y86_00850).
10) L-Histidinal => L-Histidine. L-Histidinal + H2O + NAD+ <=> L-Histidine + NADH + H+ (R01163, EC 1.1.1.23). Catalysed by histidinol dehydrogenase: hisD.

[Reaction sequence 2 (genes listed for only part of it)]
1) L-Histidine => Urocanate. L-Histidine <=> Urocanate + Ammonia (R01168, EC 4.3.1.3). Catalysed by histidine ammonia-lyase: hutH (F9Y86_01700).
2) Urocanate => 4-Imidazolone-5-propanoate. 4-Imidazolone-5-propanoate <=> Urocanate + H2O (R02914, EC 4.2.1.49). Catalysed by urocanate hydratase: F9Y86_11335.
3) 4-Imidazolone-5-propanoate => N-Formimino-L-glutamate. 4-Imidazolone-5-propanoate + H2O <=> N-Formimino-L-glutamate (R02288, EC 3.5.2.7). Catalysed by imidazolonepropionase: F9Y86_14015.
4) N-Formimino-L-glutamate => N-Formyl-L-glutamate. Reaction R02286.
5) N-Formyl-L-glutamate => L-Glutamate. Reaction R00525.
Alternative to steps 4-5: N-Formimino-L-glutamate => L-Glutamate. N-Formimino-L-glutamate + H2O <=> L-Glutamate + Formamide (R02285, EC 3.5.3.8). Catalysed by formiminoglutamase: F9Y86_10775, F9Y86_14010.

[Further reactions]
Imidazole-4-acetaldehyde => Imidazole-4-acetate. Imidazole-4-acetaldehyde + NAD+ + H2O <=> Imidazole-4-acetate + NADH + H+ (R04065, EC 1.2.1.3). Catalysed by aldehyde dehydrogenase (NAD+): F9Y86_05555.
L-Histidine => Histamine. L-Histidine <=> Histamine + CO2 (R01167, EC 4.1.1.22). Catalysed by histidine decarboxylase: F9Y86_02545.

This pathway is Histidine metabolism - Tenacibaculum mesophilum.
KEGG pathway tmp00340
Class: Metabolism > Amino acid metabolism

[Modules complete in this genome]
Histidine biosynthesis, PRPP => histidine (M00026)
Histidine degradation, histidine => N-formiminoglutamate => glutamate (M00045)
